Tocopherols and tocotrienols (vitamin E) in Arabidopsis lyrata

Organism: Arabidopsis lyrata. PlantSEED functional roles with their genes and reactions; genes were assigned by protein similarity to curated Arabidopsis enzymes.

4-hydroxyphenylpyruvate dioxygenase (EC 1.13.11.27)
  genes: 887861
  O2 + p-hydroxyphenylpyruvate => CO2 + Homogentisate
Homogentisate phytyltransferase (EC 2.5.1.n8)
  genes: 875298
  H+ + Homogentisate + Phytyl diphosphate => CO2 + PPi + 2-Methyl-6-phytylquinol
2-methyl-6-phytyl-1,4-benzoquinone methyltransferase, eukaryotic type
  genes: 907927
  S-Adenosyl-L-methionine + 2-Methyl-6-phytylquinol => S-Adenosyl-homocysteine + H+ + 2,3-Dimethyl-5-phytylquinol
2,3-dimethyl-6-phytyl-1,4-benzoquinone cyclase
  genes: 491430
  2,3-Dimethyl-5-phytylquinol => gamma-Tocopherol
gamma-tocopherol methyltransferase (EC 2.1.1.95)
  genes: 475500
  S-Adenosyl-L-methionine + gamma-Tocopherol <=> S-Adenosyl-homocysteine + H+ + Vitamin E
2-methyl-6-phytyl-1,4-benzoquinone cyclase
  genes: 491430
  2-Methyl-6-phytylquinol => delta-Tocopherol
delta-tocopherol methyltransferase (EC 2.1.1.95)
  genes: 475500
  S-Adenosyl-L-methionine + delta-Tocopherol => S-Adenosyl-homocysteine + H+ + beta-Tocopherol

Class: Cofactors

MetaCyc pathways covered: vitamin E biosynthesis (tocopherols)